One subsystem of AGORA2 Finegoldia magna BVS033A4, a genome-scale metabolic model of Finegoldia magna BVS033A4, version 2.01: 17 reactions and 15 genes.

- L-aspartate + ATP => 4-Phospho-L-aspartate + ADP in the cytosol. aspartate kinase, irreversible, encoded by 866773.4.1809.peg.
- L-Aspartate 4-semialdehyde + NADP+ + phosphate <=> 4-Phospho-L-aspartate + H+ + NADPH in the cytosol. aspartate-semialdehyde dehydrogenase (EC 1.2.1.11), encoded by 866773.4.1808_2.peg.
- H+ + 3-hydroxypyruvate + NADH <=> D-glycerate + NAD+ in the cytosol. glycerate dehydrogenase (EC 1.1.1.29), encoded by HMPREF9289_RS08670.
- H+ + 3-hydroxypyruvate + NADPH <=> D-glycerate + NADP+ in the cytosol. Glycerate dehydrogenase (NADP) (EC 1.1.1.79, 1.1.1.81), encoded by HMPREF9289_RS08670.
- L-homoserine + NAD+ <=> L-Aspartate 4-semialdehyde + H+ + NADH in the cytosol. homoserine dehydrogenase (NADH) (EC 1.1.1.3), encoded by 866773.4.1338.peg or 866773.4.1807.peg.
- L-homoserine + NADP+ <=> L-Aspartate 4-semialdehyde + H+ + NADPH in the cytosol. homoserine dehydrogenase (NADPH) (EC 1.1.1.3), encoded by 866773.4.1338.peg or 866773.4.1807.peg.
- ATP + L-homoserine => ADP + H+ + O-phosphonato-L-homoserine(2-) in the cytosol. homoserine kinase (EC 2.7.1.39), encoded by 866773.4.1806_6.peg.
- H2O + O-phosphonato-L-homoserine(2-) => phosphate + L-threonine in the cytosol. Threonine Synthase (EC 4.2.3.1), encoded by 866773.4.1806_6.peg or 866773.4.720.peg.
- L-threonine => Acetaldehyde + Glycine in the cytosol. Threonine aldolase, encoded by 866773.4.708.peg.
- Glycine + H+ + Lipoylprotein => S-Aminomethyldihydrolipoylprotein + CO2 in the cytosol. glycine-cleavage complex (EC 1.4.4.2), encoded by HMPREF9289_RS07110 or HMPREF9289_RS07115.
- S-Aminomethyldihydrolipoylprotein + 5,6,7,8-Tetrahydrofolate => Dihydrolipolprotein + 5,10-Methylenetetrahydrofolate + Ammonium in the cytosol. glycine cleavage complex (EC 2.1.2.10), encoded by HMPREF9289_RS07120 and HMPREF9289_RS07125.
- Dihydrolipolprotein + NAD+ => H+ + Lipoylprotein + NADH in the cytosol. glycine-cleavage complex (EC 1.8.1.4), encoded by (HMPREF9289_RS07120 and unknown gene) or (HMPREF9289_RS07115 and HMPREF9289_RS07120 and HMPREF9289_RS07110).
- L-serine + 5,6,7,8-Tetrahydrofolate <=> Glycine + H2O + 5,10-Methylenetetrahydrofolate in the cytosol. Glycine Hydroxymethyltransferase, Reversible (EC 2.1.2.1), encoded by 866773.4.314.peg.
- L-threonine => 2-Oxobutanoate + Ammonium in the cytosol. L-Threonine Deaminase (EC 4.3.1.19), no gene assigned.
- 2-Oxobutanoate + CoA + NAD+ => CO2 + NADH + Propanoyl-CoA in the cytosol. 2-Oxobutanoate Dehydrogenase, Cytosolic, no gene assigned.
- 3-Phospho-D-glycerate + NAD+ <=> 3-phosphonatooxypyruvate(3-) + H+ + NADH in the cytosol. 3-Phospho-D-glycerateNAD+ 2-oxidoreductase (EC 1.1.1.95), encoded by 866773.4.1712.peg.
- H2O + O-Phospho-L-serine => phosphate + L-serine in the cytosol. Phosphoserine Phosphatase (L-Serine) (EC 3.1.3.3), encoded by 866773.4.495_4.peg.

Genes: 866773.4.1808_2.peg, 866773.4.1809.peg, HMPREF9289_RS07110, HMPREF9289_RS07115, HMPREF9289_RS07120, HMPREF9289_RS07125, 866773.4.314.peg, HMPREF9289_RS08670, 866773.4.1338.peg, 866773.4.1807.peg, 866773.4.1806_6.peg, 866773.4.1712.peg, 866773.4.495_4.peg, 866773.4.708.peg, 866773.4.720.peg

Subsystem: Glycine, serine, alanine, and threonine metabolism